Organism: Galdieria sulphuraria
Source: MapMan bin assignment (Mercator4 X4, Ensembl Plants 39)

Subgroup 1 (1):
Gasu_26440

Subgroup 2 (3):
Gasu_05860, Gasu_01500, Gasu_32200

Subgroup 3 (6):
Gasu_32490, Gasu_34270, Gasu_36450, Gasu_47950, Gasu_48790, Gasu_57890

VPS4-VTA1 (2):
- Gasu_30700 (AAA-type ATPase)
- Gasu_42310 (vacuolar protein sorting-associated protein VTA1)

MapMan bin: Vesicle trafficking > endomembrane trafficking > ESCRT (Endosomal Sorting Complex Required for Transport) complexes
Identifier: 22.6.4
Parent bin: Vesicle trafficking > endomembrane trafficking
Child terms with annotated genes: Vesicle trafficking > endomembrane trafficking > ESCRT (Endosomal Sorting Complex Required for Transport) complexes > ESCRT-I complex (1); Vesicle trafficking > endomembrane trafficking > ESCRT (Endosomal Sorting Complex Required for Transport) complexes > ESCRT-II complex (3); Vesicle trafficking > endomembrane trafficking > ESCRT (Endosomal Sorting Complex Required for Transport) complexes > ESCRT-III complex (6); Vesicle trafficking > endomembrane trafficking > ESCRT (Endosomal Sorting Complex Required for Transport) complexes > VPS4-VTA1 ESCRT-disassembly complex (2)
